Oxidoreductases: oxidizing metal ions (EC 1.16) in the metabolic network seed_Seed169963_1 of Listeria monocytogenes serovar 1/2a (strain ATCC BAA-679 / EGD-e)

- cob(I)alamin:NAD+ oxidoreductase (rxn00074): NADH + 2 Vitamin B12r <=> 2 Cbl + NAD(+) + H(+) [cytoplasm]. Genes: peg.1134. EC 1.16.1.4
- Fe(II):oxygen oxidoreductase (rxn00056): 4 Fe(2+) + 4 H(+) + O2 <=> 4 Fe(3+) + 2 H2O [cytoplasm]. Genes: peg.935. EC 1.16.3.1
